Glycerophospholipid metabolism in Aeromonas lusitana

Class: Membrane lipid metabolism. Proteins placed by automatic annotation (unreviewed entries).

Member: glycerol-3-phosphate dehydrogenase [NAD(P)(+)] (EC 1.1.1.94); glycerol-3-phosphate dehydrogenase (NAD(+)) (EC 1.1.1.8). Genes: gpsA (CUC44_18945, A0A2M8H576)
  sn-glycerol 3-phosphate + NAD(+) = dihydroxyacetone phosphate + NADH + H(+) [RHEA:11092]
  sn-glycerol 3-phosphate + NADP(+) = dihydroxyacetone phosphate + NADPH + H(+) [RHEA:11096]
